Organism: Erigeron canadensis
Source: MapMan bin assignment (PLAZA 5.0)

Genes assigned to this bin (5):
ECA234G3937, ECA236G1018, ECA233G4613, ECA236G4635, ECA234G4489

MapMan bin: Chromatin organisation > nucleosome remodeling > other chromatin remodeling activities > Rad5/16-like group > chromatin remodeling factor (Ris1)
Identifier: 12.4.8.3.3
Parent bin: Chromatin organisation > nucleosome remodeling > other chromatin remodeling activities > Rad5/16-like group
